Organism: Bifidobacterium merycicum. Proteins placed by automatic annotation (unreviewed entries).

Member: pyridoxal 5'-phosphate synthase (glutamine hydrolyzing) (EC 4.3.3.6). Genes: pdxS (BMERY_1797, A0A087BEI3)
  aldehydo-D-ribose 5-phosphate + D-glyceraldehyde 3-phosphate + L-glutamine = pyridoxal 5'-phosphate + L-glutamate + phosphate + 3 H2O + H(+) [RHEA:31507]
Member: pyridoxal 5'-phosphate synthase (glutamine hydrolyzing) (EC 4.3.3.6); glutaminase (EC 3.5.1.2). Genes: pdxT (BMERY_1798, A0A087BEI2)
  aldehydo-D-ribose 5-phosphate + D-glyceraldehyde 3-phosphate + L-glutamine = pyridoxal 5'-phosphate + L-glutamate + phosphate + 3 H2O + H(+) [RHEA:31507]
  L-glutamine + H2O = L-glutamate + NH4(+) [RHEA:15889]

Pathway: pyridoxal 5'-phosphate biosynthesis (cofactor biosynthesis) in Bifidobacterium merycicum.
